Tetrahydrofolate interconversion in Bacteroides pyogenes

Class: One-carbon metabolism. Proteins placed by automatic annotation (unreviewed entries).

Member: glycine hydroxymethyltransferase (EC 2.1.2.1). Genes: glyA (FNJ60_06830, A0A5D3FHR9)
  (6R)-5,10-methylene-5,6,7,8-tetrahydrofolate + glycine + H2O = (6S)-5,6,7,8-tetrahydrofolate + L-serine [RHEA:15481]
Member: methylenetetrahydrofolate reductase (NADH) (EC 1.5.1.54); methylenetetrahydrofolate reductase [NAD(P)H] (EC 1.5.1.20). Genes: metF (FNJ60_14710, A0A5D3EIZ9)
  (6S)-5-methyl-5,6,7,8-tetrahydrofolate + NAD(+) = (6R)-5,10-methylene-5,6,7,8-tetrahydrofolate + NADH + H(+) [RHEA:19821]
Member: formate--tetrahydrofolate ligase (EC 6.3.4.3). Genes: fhs (FNJ60_06635, A0A5D3EDN7)
  (6S)-5,6,7,8-tetrahydrofolate + formate + ATP = (6R)-10-formyltetrahydrofolate + ADP + phosphate [RHEA:20221]
Member: methylenetetrahydrofolate dehydrogenase (NADP(+)) (EC 1.5.1.5); methenyltetrahydrofolate cyclohydrolase (EC 3.5.4.9). Genes: folD (FNJ60_09445, A0A5D3EBV3)
  (6R)-5,10-methylene-5,6,7,8-tetrahydrofolate + NADP(+) = (6R)-5,10-methenyltetrahydrofolate + NADPH [RHEA:22812]
  (6R)-5,10-methenyltetrahydrofolate + H2O = (6R)-10-formyltetrahydrofolate + H(+) [RHEA:23700]
